XMP biosynthesis via de novo pathway in Corynebacterium bovis

Class: Purine metabolism. Proteins placed by automatic annotation (unreviewed entries).

Sub-pathway: XMP from IMP
Step 1 of 1: IMP dehydrogenase (EC 1.1.1.205). Genes: guaB (CXF42_05135, A0A3R8QQV0)
  IMP + NAD(+) + H2O = XMP + NADH + H(+) [RHEA:11708]
